Organism: Paracoccus denitrificans PD1222, genome GCF_000203895.1 (Alphaproteobacteria); 8 of 10 orthologous groups of one pathway present.

- ThrA, Homoserine dehydrogenase (COG0460; EC 1.1.1.3): PDEN_RS18250 (WP_011749914.1, 438 aa)
- MetA, Homoserine O-succinyltransferase (COG1897; EC 2.3.1.46): PDEN_RS22420 (WP_011750724.1, 308 aa)
- MetC, Cystathionine gamma-synthase (COG0626; EC 2.5.1.48): PDEN_RS21410 (WP_011750524.1, 398 aa), PDEN_RS25190 (WP_011751287.1, 385 aa)
- MET17, O-acetylhomoserine sulfhydrylase (COG2873; EC 2.5.1.49): PDEN_RS09555 (WP_011748223.1, 428 aa)
- MetE, Methionine synthase II (cobalamin-independent) (COG0620; EC 2.1.1.14): PDEN_RS06690 (WP_011747675.1, 345 aa)
- MetH1, Methionine synthase I (cobalamin-dependent), methyltransferase domain (COG0646; EC 2.1.1.13): PDEN_RS09570 (WP_011748225.1, 1250 aa), PDEN_RS19670 (WP_011750185.1, 319 aa)
- MetH2, Methionine synthase I, cobalamin-binding domain (COG1410; EC 2.1.1.13): PDEN_RS09570 (WP_011748225.1, 1250 aa)
- MetK, S-adenosylmethionine synthetase (COG0192; EC 2.5.1.6): PDEN_RS09255 (WP_011748165.1, 388 aa)
Not found in this genome: MET2 (COG2021), MetK2 (COG1812)

Pathway or system: Methionine biosynthesis.
